Milr1
Organism: Rattus norvegicus (translated from human by orthology)
Identifier: A0A0G2K456

Regulation collected from pathway and interaction resources:
1. A6JVK7 acts on Milr1 [Cellinker, Wojtowicz2020; PMID 32822567]
2. Il1rapl1 acts on Milr1 [Cellinker; PMID 32589946]
3. Il1rapl2 acts on Milr1 [Cellinker; PMID 32589946]
4. A0A0G2JSI8 regulates transcription of Milr1 [HTRIdb; PMID 20610535]